Organism: Mus musculus (translated from human by orthology)
Evidence: text mining, prediction, high-throughput screens or automatic expansion of pathway diagrams; not curated as such by hand

Text-mined or predicted regulation:
- Prrt2 (Proline-rich transmembrane protein 2) acts on [this gene product] [RLIMS-P; PMID 19095658]
- Ncoa1 (Nuclear receptor coactivator 1) induces transcription of [this gene product] [ExTRI; PMID 16455805, 17429319, 18299335, 19077665, 23179081]
- Esr1 (Estrogen receptor) induces transcription of [this gene product] [ExTRI; PMID 15358113, 15499176, 18299335]
- Cebpg (CCAAT/enhancer-binding protein gamma) induces transcription of [this gene product] [ExTRI; PMID 12542705, 12695546]
- Ncor1 induces transcription of [this gene product] [ExTRI; PMID 12072427, 19934400]
- Nr0b2 (Nuclear receptor subfamily 0 group B member 2) induces transcription of [this gene product] [ExTRI; PMID 16455805, 22982774]
- Bhlhe40 (Class E basic helix-loop-helix protein 40) induces transcription of [this gene product] [ExTRI; PMID 22728071]
- Foxa1 (Hepatocyte nuclear factor 3-alpha) regulates transcription of [this gene product] [PAZAR, DoRothEA confidence D; PMID 15100175]
- Hr induces transcription of [this gene product] [ExTRI; PMID 23845848]
- Ncoa2 (Nuclear receptor coactivator 2) induces transcription of [this gene product] [ExTRI; PMID 18299335]
- Nr2f1 induces transcription of [this gene product] [ExTRI; PMID 9917326]
- Nr2f2 (COUP transcription factor 2) induces transcription of [this gene product] [ExTRI; PMID 15523048]
- Onecut1 (Hepatocyte nuclear factor 6) induces transcription of [this gene product] [ExTRI; PMID 23291635]
- Thra (Thyroid hormone receptor alpha) induces transcription of [this gene product] [ExTRI; PMID 12130689]
- Tp53 (Cellular tumor antigen p53) induces transcription of [this gene product] [ExTRI, PAZAR, DoRothEA confidence D; PMID 23536728]
- Transcription factors without a cited paper, each regulates transcription of [this gene product]: Ctcf, Fos, Gata3, Stat1, Tfap2c [PAZAR, DoRothEA confidence D]

Target: Cyp3a41a; Cyp3a41b
Identifier: Q9JMA7
Protein name: Cytochrome P450 3A41